Organism: Salvia bowleyana
Source: MapMan bin assignment (PLAZA 5.0)

Genes assigned to this bin (1):
- SalBow1G6580

MapMan bin: Protein modification > lipidation > glycophosphatidylinositol (GPI) anchor addition > GPI transamidase complex > component PIG-U
Identifier: 18.3.4.2.4
Parent bin: Protein modification > lipidation > glycophosphatidylinositol (GPI) anchor addition > GPI transamidase complex
